Organism: Papaver somniferum

Inferred computationally, by protein orthology, from the curated rice pathway; names of forms and residue numbers follow that pathway's proteins.

Steps in order:

Reaction 1: 1-aminocyclopropane-1-carboxylate synthase
Inputs: AdoMet
Outputs: 5'-methylthioadenosine + 1-aminocyclopropane-1-carboxylate
Location: cytosol
Enzyme or catalyst: aminocyclopropane carboxylate synthetase, 1-aminocyclopropane-1-carboxylate synthase activity (EC 4.4.1.14)
Where:
  AdoMet = S-adenosyl-L-methionine zwitterion
  5'-methylthioadenosine = 5'-S-methyl-5'-thioadenosine
  1-aminocyclopropane-1-carboxylate = 1-aminocyclopropanecarboxylic acid
  aminocyclopropane carboxylate synthetase = any of Homologues of aminocyclopropane carboxylate synthase (LOC_OS04G48850.1), Homologues of aminocyclopropane carboxylase synthase (LOC_OS01G09700.1), Homologues of aminocyclopropane carboxylase synthase (LOC_OS03G51740.1)
  Homologues of aminocyclopropane carboxylate synthase (LOC_OS04G48850.1) = any of LOC113299227, LOC113358382
  Homologues of aminocyclopropane carboxylase synthase (LOC_OS01G09700.1) = any of LOC113300521, LOC113347971, LOC113316308, C5167_044128, LOC113319212, LOC113293988, C5167_020210, LOC113354097, LOC113316306, C5167_031502, LOC113353425, LOC113300486
  Homologues of aminocyclopropane carboxylase synthase (LOC_OS03G51740.1) = any of LOC113328949, C5167_009937, LOC113361394, LOC113278032
Leads to: step 2
Leads on, in another pathway, to: 1-aminocyclopropane-1-carboxylate oxidase

Reaction 2: Methylthioadenosine nucleosidase
Inputs: 5'-methylthioadenosine + H2O
Outputs: 5-methylthioribose + Ade
Location: cytosol
Enzyme or catalyst: Homologues of MTA/SAH nucleosidase (LOC_OS06G02220.1), methylthioadenosine nucleosidase activity (EC 3.2.2.16)
Where:
  5-methylthioribose = S-methyl-5-thio-D-ribose
  Ade = adenine
  Homologues of MTA/SAH nucleosidase (LOC_OS06G02220.1) = any of LOC113290211, C5167_010342, LOC113330136

Participating genes (21): C5167_009937, C5167_010342, C5167_020210, C5167_031502, C5167_044128, LOC113278032, LOC113290211, LOC113293988, LOC113299227, LOC113300486, LOC113300521, LOC113316306, LOC113316308, LOC113319212, LOC113328949, LOC113330136, LOC113347971, LOC113353425, LOC113354097, LOC113358382, LOC113361394

These steps make up the pathway: Methionine salvage pathway
Plant Reactome R-PSO-1119624; GO: L-methionine salvage (GO:0071267)

Part of: Amino acid metabolism